Organism: Prauserella marina. Proteins placed by automatic annotation (unreviewed entries).

Sub-pathway: D-alanine from L-alanine
Step 1 of 1: alanine racemase (EC 5.1.1.1). Genes: SAMN05421630_103564 (A0A222VJN0)
  L-alanine = D-alanine [RHEA:20249]

Pathway: D-alanine biosynthesis (amino-acid biosynthesis) in Prauserella marina.
